A KEGG organism pathway
Organism: Arthrobacter sulfonylureivorans (Prokaryotes > Bacteria > Actinomycetota > Arthrobacter)
Projected from a reference pathway through KEGG orthologs, so not all of it need apply to this organism.

## Reactions
  2,5-Dichloro-carboxymethylenebut-2-en-4-olide => 2,5-Dichloro-4-oxohex-2-enedioate. 2,5-Dichloro-carboxymethylenebut-2-en-4-olide + H2O <=> 2,5-Dichloro-4-oxohex-2-enedioate (R06835, EC 3.1.1.45). Catalysed by carboxymethylenebutenolidase: MNQ99_02275.
  cis-2-Chloro-4-carboxymethylenebut-2-en-1,4-olide => 2-Chloromaleylacetate. cis-2-Chloro-4-carboxymethylenebut-2-en-1,4-olide + H2O <=> 2-Chloromaleylacetate (R05511, EC 3.1.1.45). Catalysed by carboxymethylenebutenolidase: MNQ99_02275.
  trans-4-Carboxymethylenebut-2-en-4-olide => 2-Maleylacetate. trans-4-Carboxymethylenebut-2-en-4-olide + H2O <=> 2-Maleylacetate (R06838, EC 3.1.1.45). Catalysed by carboxymethylenebutenolidase: MNQ99_02275.
  2,4-Dichlorophenol => 3,5-Dichlorocatechol. 2,4-Dichlorophenol + Oxygen + NADPH + H+ <=> 3,5-Dichlorocatechol + NADP+ + H2O (R03997, EC 1.14.13.20). Catalysed by 2,4-dichlorophenol 6-monooxygenase: MNQ99_07130.
  4-Chlorophenol => 4-Chlorocatechol. 4-Chlorophenol + Oxygen + NADPH + H+ <=> 4-Chlorocatechol + NADP+ + H2O (R05441, EC 1.14.13.20). Catalysed by 2,4-dichlorophenol 6-monooxygenase: MNQ99_07130.
  4-Chlorocatechol => 3-Chloro-cis,cis-muconate. 4-Chlorocatechol + Oxygen <=> 3-Chloro-cis,cis-muconate (R04258, EC 1.13.11.1). Catalysed by catechol 1,2-dioxygenase: catA (MNQ99_03070).
  cis-4-Carboxymethylenebut-2-en-4-olide => 2-Maleylacetate. cis-4-Carboxymethylenebut-2-en-4-olide + H2O <=> 2-Maleylacetate (R03893, EC 3.1.1.45). Catalysed by carboxymethylenebutenolidase: MNQ99_02275.
  Protoanemonin => cis-Acetylacrylate. Protoanemonin + H2O <=> cis-Acetylacrylate (R05510, EC 3.1.1.45). Catalysed by carboxymethylenebutenolidase: MNQ99_02275.
  4-Chlorocatechol => 5-Chloro-2-hydroxymuconic semialdehyde. 4-Chlorocatechol + Oxygen <=> 5-Chloro-2-hydroxymuconic semialdehyde (R05406, EC 1.13.11.2). Catalysed by catechol 2,3-dioxygenase: MNQ99_17555; catechol 2,3-dioxygenase: MNQ99_08725, MNQ99_14800.
  Tetrachlorocatechol => Tetrachloro-cis,cis-muconate. Tetrachlorocatechol + Oxygen <=> Tetrachloro-cis,cis-muconate (R09134, EC 1.13.11.1). Catalysed by catechol 1,2-dioxygenase: catA.
  2,3,5-Trichlorodienelactone => 2,3,5-Trichloromaleylacetate. 2,3,5-Trichlorodienelactone + H2O <=> 2,3,5-Trichloromaleylacetate (R09136, EC 3.1.1.45). Catalysed by carboxymethylenebutenolidase: MNQ99_02275.

Name of this pathway: Chlorocyclohexane and chlorobenzene degradation - Arthrobacter sulfonylureivorans
KEGG pathway asuf00361
Class: Metabolism > Xenobiotics biodegradation and metabolism
